Selenocysteinyl-tRNA(Sec) biosynthesis in Shewanella mangrovi

Class: Aminoacyl-tRNA biosynthesis. Proteins placed by automatic annotation (unreviewed entries).

Sub-pathway: L-seryl-tRNA(Sec) from L-serine and tRNA(Sec)
Step 1 of 1: serine--tRNA ligase (EC 6.1.1.11). Genes: serS (HR45_11080, A0A094JGQ5)
  tRNA(Ser) + L-serine + ATP = L-seryl-tRNA(Ser) + AMP + diphosphate + H(+) [RHEA:12292]
  tRNA(Sec) + L-serine + ATP = L-seryl-tRNA(Sec) + AMP + diphosphate + H(+) [RHEA:42580]

Sub-pathway: selenocysteinyl-tRNA(Sec) from L-seryl-tRNA(Sec) (bacterial route)
Step 1 of 1: L-seryl-tRNA(Sec) selenium transferase (EC 2.9.1.1). Genes: selA (HR45_00720, A0A094LUR2)
  L-seryl-tRNA(Sec) + selenophosphate + H(+) = L-selenocysteinyl-tRNA(Sec) + phosphate [RHEA:22728]
